# Streptomycin biosynthesis - Mycolicibacter virginiensis
KEGG pathway mvm00521
Organism: Mycolicibacter virginiensis (Prokaryotes > Bacteria > Actinomycetota > Mycolicibacter)
Derived from the reference map by orthology, which does not show that the pathway is active here.
Class: Metabolism > Biosynthesis of other secondary metabolites

## dTDP-L-Rha biosynthesis, Glc-1P => dTDP-L-Rha (module M00793, complete in this genome)
Step 1: D-Glucose 1-phosphate => dTDP-glucose. dTTP + D-Glucose 1-phosphate <=> Diphosphate + dTDP-glucose (R02328, EC 2.7.7.24). Catalysed by glucose-1-phosphate thymidylyltransferase: rfbA (MJO54_01660).
Step 2: dTDP-glucose => dTDP-4-oxo-6-deoxy-D-glucose. dTDP-glucose <=> dTDP-4-oxo-6-deoxy-D-glucose + H2O (R06513, EC 4.2.1.46). Catalysed by dTDP-glucose 4,6-dehydratase: MJO54_17465, rfbB (MJO54_18725).
Step 3: dTDP-4-oxo-6-deoxy-D-glucose <=> dTDP-4-dehydro-beta-L-rhamnose (R06514, EC 5.1.3.13). Catalysed by dTDP-4-dehydrorhamnose 3,5-epimerase: rfbC (MJO54_18730).
Step 4: dTDP-4-dehydro-beta-L-rhamnose => dTDP-L-rhamnose. dTDP-L-rhamnose + NADP+ <=> dTDP-4-dehydro-beta-L-rhamnose + NADPH + H+ (R02777, EC 1.1.1.133). Catalysed by dTDP-4-dehydrorhamnose reductase: rfbD (MJO54_17085).

## Further reactions
  D-Glucose 6-phosphate <=> 1D-myo-Inositol 3-phosphate (R07324, EC 5.5.1.4). Catalysed by myo-inositol-1-phosphate synthase: MJO54_23360.
  1D-myo-Inositol 3-phosphate => myo-Inositol. 1D-myo-Inositol 3-phosphate + H2O <=> myo-Inositol + Orthophosphate (R01187, EC 3.1.3.25). Catalysed by myo-inositol-1(or 4)-monophosphatase: MJO54_01170, MJO54_12045.
  D-Glucose => D-Glucose 6-phosphate. ATP + D-Glucose <=> ADP + D-Glucose 6-phosphate (R00299, EC 2.7.1.2). Catalysed by glucokinase: MJO54_03755.

## Modules complete in this genome
  dTDP-L-Rha biosynthesis, Glc-1P => dTDP-L-Rha (M00793)
